Pathway: Streptomycin biosynthesis - Lysinibacillus macroides
KEGG pathway lmac00521
Organism: Lysinibacillus macroides (Prokaryotes > Bacteria > Bacilli > Lysinibacillus)
Derived from the reference map by orthology, which does not show that the pathway is active here.
Class: Metabolism > Biosynthesis of other secondary metabolites

Streptomycin is an aminocyclitol-aminoglycoside antibiotic produced by Streptomyces griseus. Streptomycin consists of aminocyclitol (streptidine), 6-deoxyhexose (streptose), and N-methyl-L-glucosamine moieties, which are formed by independent biosynthetic pathways. All of the moieties are derived from D-glucose. The streptidine moiety is synthesized via myo-inositol, which is then oxidized at C-1 and transaminated to give scyllo-inosamine. After phosphorylation, the compound is transamidinated by arginine. The same procedure is repeated at the C-3 position. The streptose moiety is made from D-glucose via a dTDP-glucose pathway. The exact biosynthetic route for the N-methyl-L-glucosamine moiety is unknown, though the biosynthetic gene cluster have been proposed.

[Reactions]
- dTDP-4-dehydro-beta-L-rhamnose => dTDP-L-rhamnose. dTDP-L-rhamnose + NADP+ <=> dTDP-4-dehydro-beta-L-rhamnose + NADPH + H+ (R02777, EC 1.1.1.133). Catalysed by dTDP-4-dehydrorhamnose reductase: I6G82_05860.
- D-Glucose 1-phosphate <=> D-Glucose 6-phosphate (R08639, EC 5.4.2.2). Catalysed by phosphoglucomutase: I6G82_15265.
- 1D-myo-Inositol 3-phosphate => myo-Inositol. 1D-myo-Inositol 3-phosphate + H2O <=> myo-Inositol + Orthophosphate (R01187, EC 3.1.3.25). Catalysed by myo-inositol-1(or 4)-monophosphatase: I6G82_14120.

[Compounds on the reference map, across all species]
D-Glucose; D-Glucose 6-phosphate; D-Glucose 1-phosphate; myo-Inositol; Streptomycin; dTDP-4-dehydro-beta-L-rhamnose; 2,4,6/3,5-Pentahydroxycyclohexanone; dTDP-glucose; Streptidine 6-phosphate; Streptomycin 6-phosphate; 1-Amino-1-deoxy-scyllo-inositol; Dihydrostreptomycin 6-phosphate; 1-Amino-1-deoxy-scyllo-inositol 4-phosphate; 1-Guanidino-1-deoxy-scyllo-inositol 4-phosphate; 1D-1-Guanidino-3-amino-1,3-dideoxy-scyllo-inositol; dTDP-L-rhamnose; dTDP-L-dihydrostreptose; 1D-myo-Inositol 3-phosphate; 1-Guanidino-1-deoxy-scyllo-inositol; 1D-1-Guanidino-1-deoxy-3-dehydro-scyllo-inositol; O-(1->4)-alpha-L-Dihydrostreptosyl-streptidine 6-phosphate; NDP-N-methyl-L-glucosamine; N1-Amidinostreptamine 6-phosphate; dTDP-4-oxo-6-deoxy-D-glucose

[Drugs]
- Streptomycin (INN)
